Ascorbate and aldarate metabolism - Drosophila persimilis
KEGG pathway dpe00053
Organism: Drosophila persimilis (Eukaryotes > Animals > Insects > Diptera)
Derived from the reference map by orthology, which does not show that the pathway is active here.
Class: Metabolism > Carbohydrate metabolism

Ascorbate biosynthesis, animals, glucose-1P => ascorbate (module M00129, partly present):
1. D-Glucose 1-phosphate => UDP-glucose. UTP + D-Glucose 1-phosphate <=> Diphosphate + UDP-glucose (R00289, EC 2.7.7.9). Catalysed by UTP--glucose-1-phosphate uridylyltransferase: UGP (6602718).
2. UDP-glucose => UDP-glucuronate. UDP-glucose + H2O + 2 NAD+ <=> UDP-glucuronate + 2 NADH + 2 H+ (R00286, EC 1.1.1.22). Catalysed by UDPglucose 6-dehydrogenase: sgl (6603030).
3. UDP-glucuronate <=> beta-D-Glucuronoside. UDP-glucuronate + ROH <=> UDP + beta-D-Glucuronoside (R01383, EC 2.4.1.17). Catalysed by glucuronosyltransferase: 6588742, Ugt307A1 (6595462), Ugt37E1 (6589243), 6594478, Ugt35A1 (6594480), 6593809, Ugt37D1 (6589242), Ugt316A1 (6601498), Ugt49B1 (6591137), Ugt36A1 (6589028), 6588740, Ugt36F1 (6588738), 6588739, 6588699, Ugt37C2 (6589244), 6593810, Ugt35C1 (6594076), Ugt302K1 (6594473), Ugt304A1 (6594481), Ugt303A1 (6594482), Ugt317A1 (6595368), Ugt301D1 (113565648), 6593808, Ugt49C1 (6591138).
4. beta-D-Glucuronoside => D-Glucuronate. H2O + beta-D-Glucuronoside <=> D-Glucuronate + Alcohol (R01478, EC 3.2.1.31). Catalysed by beta-glucuronidase: 6601542, 6601543.
5. D-Glucuronate <=> L-Gulonate. L-Gulonate + NADP+ <=> D-Glucuronate + NADPH + H+ (R01481, EC 1.1.1.2). Catalysed by alcohol dehydrogenase (NADP+): 6587327.
6. L-Gulonate <=> L-Gulono-1,4-lactone. L-Gulono-1,4-lactone + H2O <=> L-Gulonate (R02933, EC 3.1.1.17). Catalysed by gluconolactonase: 6598134.
7. L-Gulono-1,4-lactone => Ascorbate. Reaction R03184 then R00647 or R10053. No gene is listed for this step.

Further reactions:
* myo-Inositol => D-Glucuronate. myo-Inositol + Oxygen <=> D-Glucuronate + H2O (R01184, EC 1.13.99.1). Catalysed by inositol oxygenase: 6596134.
* UDP-glucuronate => D-Glucuronate. UDP-glucuronate + H2O <=> UDP + D-Glucuronate (R08615, EC 2.4.1.17). Catalysed by glucuronosyltransferase: 6588742, Ugt307A1, Ugt37E1, 6594478, Ugt35A1, 6593809, Ugt37D1, Ugt316A1, Ugt49B1, Ugt36A1, 6588740, Ugt36F1, 6588739, 6588699, Ugt37C2, 6593810, Ugt35C1, Ugt302K1, Ugt304A1, Ugt303A1, Ugt317A1, Ugt301D1, 6593808, Ugt49C1.
* D-Glucuronolactone <=> D-Glucarate. D-Glucuronolactone + NAD+ + 2 H2O <=> D-Glucarate + NADH + H+ (R02957, EC 1.2.1.3). Catalysed by aldehyde dehydrogenase (NAD+): 6593373, 6593374, 6588193; aldehyde dehydrogenase family 7 member A1: Aldh7A1 (6602384).
* 2,5-Dioxopentanoate <=> 2-Oxoglutarate. 2,5-Dioxopentanoate + NADP+ + H2O <=> 2-Oxoglutarate + NADPH + H+ (R00264, EC 1.2.1.3). Catalysed by aldehyde dehydrogenase (NAD+): 6593373, 6593374, 6588193.
